UDP-alpha-D-glucuronate biosynthesis in Rivihabitans pingtungensis

Class: Nucleotide-sugar biosynthesis. Proteins placed by automatic annotation (unreviewed entries).

Sub-pathway: UDP-alpha-D-glucuronate from UDP-alpha-D-glucose
Step 1 of 1: UDP-glucose 6-dehydrogenase (EC 1.1.1.22). Genes: DFR34_10266 (A0A318KTS1)
  UDP-alpha-D-glucose + 2 NAD(+) + H2O = UDP-alpha-D-glucuronate + 2 NADH + 3 H(+) [RHEA:23596]
